Sec pathway in Sinirhodobacter HNIBRBA609

Genome GCF_027594485.1 (Alphaproteobacteria); 8 of 9 orthologous groups present.

- SecA, Preprotein translocase subunit SecA (COG0653): O5O51_RS15035 (WP_301654205.1, 889 aa)
- SecB, Preprotein translocase subunit SecB (COG1952): O5O51_RS00575 (WP_218630049.1, 166 aa)
- SecE, Preprotein translocase subunit SecE (COG0690): O5O51_RS02670 (WP_218630902.1, 60 aa)
- SecG, Protein translocase subunit SecG (COG1314): O5O51_RS04300 (WP_260014093.1, 116 aa)
- SecY, Preprotein translocase subunit SecY (COG0201): O5O51_RS02870 (WP_260014307.1, 452 aa)
- Srp, Signal recognition particle GTPase Srp/Ffh (COG0541): O5O51_RS01295 (WP_218629904.1, 502 aa)
- FtsY, Signal recognition particle GTPase FtsY (COG0552): O5O51_RS04400 (WP_301654720.1, 353 aa)
- YidC, Membrane protein insertase Oxa1/YidC/SpoIIIJ (COG0706): O5O51_RS13275 (WP_260012737.1, 610 aa)
Not found in this genome: Oxa1 (COG1422)
